Pentose and glucuronate interconversions in unclassified Oscillospiraceae (metagenomic species pangenome msp_0822)
Subsystem of Gut microbiome atlas model msp_0822, a genome-scale metabolic model of unclassified Oscillospiraceae (metagenomic species pangenome msp_0822). It holds 5 reactions.
The model file names no subsystems; reactions are grouped by the subsystem or pathway that their identifiers have in BiGG, VMH, KEGG or MetaCyc, so a group may be only a fragment of its pathway.

reaction | equation | compartment | EC | gene rule | PMID
UDPglucose:NAD+ oxidoreductase | H2O + 2 NAD + UDP-glucose => 2 NADH + 3 H+ + UDPglucuronate | cytosol | 1.1.1.22 | - | -
ATP:D-ribulose 5-phosphotransferase | ATP + D-Ribulose => ADP + D-Ribulose5-phosphate | cytosol | 2.7.1.16, 2.7.1.47 | - | -
ATP:L-ribulose 5-phosphotransferase | ATP + L-Ribulose => ADP + L-ribulose-5-phosphate | cytosol | 2.7.1.16 | - | -
D-mannonate hydro-lyase | D-Mannonate => H2O + 2-keto-3-deoxygluconate | cytosol | 4.2.1.8 | - | -
beta-D-Glucuronoside glucuronosohydrolase | H2O + Glucuronide => Alcohol + Glucuronate | cytosol | 3.2.1.31 | - | -